MapMan bin: External stimuli response > temperature > heat response > transcriptional regulator (HsfA1)
Species: Oryza sativa ssp. indica
Database: MapMan bin assignment (PLAZA 5.0)
Identifier: 26.4.2.1
Parent bin: External stimuli response > temperature > heat response

Genes assigned to this bin (1):
- OsR498G0307383900.01
